L-tryptophan biosynthesis in Ectothiorhodospira magna

Class: Amino-acid biosynthesis. Proteins placed by automatic annotation (unreviewed entries).

Sub-pathway: L-tryptophan from chorismate
Step 1 of 5: anthranilate synthase (EC 4.1.3.27). Genes: trpE (SAMN05421693_11637, A0A1H9D5Y5)
  chorismate + L-glutamine = anthranilate + pyruvate + L-glutamate + H(+) [RHEA:21732]
Step 2 of 5: anthranilate phosphoribosyltransferase (EC 2.4.2.18). Genes: trpD (SAMN05421693_11639, A0A1H9D657)
  N-(5-phospho-beta-D-ribosyl)anthranilate + diphosphate = 5-phospho-alpha-D-ribose 1-diphosphate + anthranilate [RHEA:11768]
Step 3 of 5: phosphoribosylanthranilate isomerase (EC 5.3.1.24). Genes: trpF (SAMN05421693_12020, A0A1H9E6C4)
  N-(5-phospho-beta-D-ribosyl)anthranilate = 1-(2-carboxyphenylamino)-1-deoxy-D-ribulose 5-phosphate [RHEA:21540]
Step 4 of 5: indole-3-glycerol-phosphate synthase (EC 4.1.1.48). Genes: trpC (SAMN05421693_11640, A0A1H9D5Z5)
  1-(2-carboxyphenylamino)-1-deoxy-D-ribulose 5-phosphate + H(+) = (1S,2R)-1-C-(indol-3-yl)glycerol 3-phosphate + CO2 + H2O [RHEA:23476]
Step 5 of 5: tryptophan synthase (EC 4.2.1.20). Genes: trpB (SAMN05421693_10663, A0A1H9ASD2), trpA (SAMN05421693_12022, A0A1H9E561), trpB (SAMN05421693_12021, A0A1H9E6E5)
  (1S,2R)-1-C-(indol-3-yl)glycerol 3-phosphate + L-serine = D-glyceraldehyde 3-phosphate + L-tryptophan + H2O [RHEA:10532]
